Pathway: Cyanoamino acid metabolism - Chryseolinea soli
KEGG pathway chk00460
Organism: Chryseolinea soli (Prokaryotes > Bacteria > Bacteroidota > Chryseolinea)
The steps and any description are KEGG's general ones. This genome's genes are matched to them by orthology.
Class: Metabolism > Metabolism of other amino acids

[Reactions]
L-Asparagine => L-Aspartate. L-Asparagine + H2O <=> L-Aspartate + Ammonia (R00485, EC 3.5.1.1). Catalysed by L-asparaginase: D4L85_31150, D4L85_33880; L-asparaginase / beta-aspartyl-peptidase: D4L85_08095.
3-Cyano-L-alanine => gamma-Glutamyl-beta-cyanoalanine. 3-Cyano-L-alanine + L-Glutamate <=> gamma-Glutamyl-beta-cyanoalanine + H2O (R03970, EC 2.3.2.2). Catalysed by gamma-glutamyltranspeptidase / glutathione hydrolase: D4L85_28610, ggt (D4L85_26510).
3-Aminopropiononitrile => gamma-Glutamyl-beta-aminopropiononitrile. 3-Aminopropiononitrile + L-Glutamate <=> gamma-Glutamyl-beta-aminopropiononitrile + H2O (R03971, EC 2.3.2.2). Catalysed by gamma-glutamyltranspeptidase / glutathione hydrolase: D4L85_28610, ggt.
Dhurrin => (S)-4-Hydroxymandelonitrile. Dhurrin + H2O <=> (S)-4-Hydroxymandelonitrile + beta-D-Glucose (R10035, EC 3.2.1.21). Catalysed by beta-glucosidase: D4L85_22625, D4L85_07950, D4L85_00230; beta-glucosidase: D4L85_25120.
Glycine <=> L-Serine. 5,10-Methylenetetrahydrofolate + Glycine + H2O <=> Tetrahydrofolate + L-Serine (R00945, EC 2.1.2.1). Catalysed by glycine hydroxymethyltransferase: D4L85_08395.
Prunasin => Mandelonitrile. Prunasin + H2O <=> Mandelonitrile + D-Glucose (R02558, EC 3.2.1.21). Catalysed by beta-glucosidase: D4L85_22625, D4L85_07950, D4L85_00230; beta-glucosidase: D4L85_25120.
Amygdalin => Prunasin. Prunasin + D-Glucose <=> Amygdalin + H2O (R02985, EC 3.2.1.21). Catalysed by beta-glucosidase: D4L85_22625, D4L85_07950, D4L85_00230; beta-glucosidase: D4L85_25120.
Lotaustralin => (2R)-2-Hydroxy-2-methylbutanenitrile. Lotaustralin + H2O <=> (2R)-2-Hydroxy-2-methylbutanenitrile + beta-D-Glucose (R10039, EC 3.2.1.21). Catalysed by beta-glucosidase: D4L85_22625, D4L85_07950, D4L85_00230; beta-glucosidase: D4L85_25120.
Linamarin => Acetone cyanohydrin. Linamarin + H2O <=> Acetone cyanohydrin + beta-D-Glucose (R10040, EC 3.2.1.21). Catalysed by beta-glucosidase: D4L85_22625, D4L85_07950, D4L85_00230; beta-glucosidase: D4L85_25120.
